Pathway: Wnt signaling pathway - Anas acuta (northern pintail)
KEGG pathway aacu04310
Organism: Anas acuta (northern pintail) (Eukaryotes > Animals > Birds > Anseriformes)
Genes are placed on KEGG's reference pathway by orthology. The organism may not use every step.
Only part of this genome's gene assignments is listed here.
Class: Environmental Information Processing > Signal transduction

[Interactions and regulation (reference wiring, genes placed by orthology)]
- RSPO1 group (RSPO1, RSPO2, RSPO3, RSPO4) is linked to LGR4/LGR5/LGR6 (relation type not given).
- RSPO1 group inhibits RNF43 and ZNRF3.
- ZNRF3 inhibits FZD2 group (FZD2, FZD3, FZD4, FZD8, FZD5, FZD6, FZD1, FZD7, FZD10, FZD9).
- FZD2 group acts indirectly on DVL1/DVL3.
- DVL1/DVL3 inhibits GSK3B.
- GSK3B binds 137851303 [FRAT2].
- GSK3B inhibits CTNNB1 by phosphorylation.
- 137851303 [FRAT2] binds DVL1/DVL3.
- CTNNB1 activates TCF7/TCF7L2/LEF1.
- TCF7/TCF7L2/LEF1 induces expression of MYC, JUN, CCND1/CCND2/CCND3, PPARD and MMP7.
- RNF43 inhibits FZD2 group.
- NOTUM inhibits WNT2B group (WNT2B, WNT2, WNT4, WNT5B, WNT5A, WNT6, WNT7B, WNT7A, WNT10A, WNT11, WNT16, WNT1, 137864838 [WNT4], 137863769 [WNT11]).
- WNT2B group activates FZD2 group and LRP6/LRP5.
- LRP6/LRP5 binds FZD2 group.
- SFRP1 group (SFRP1, SFRP2, FRZB, SFRP4) inhibits WNT2B group and FZD2 group.
- PRKACB binds PSEN1.
- PRKACB inhibits GSK3B.
- PRKACB phosphorylates CTNNB1.
- PSEN1 activates CTNNB1.
- CSNK1A1 binds AXIN1/AXIN2 and CTNNB1.
- AXIN1/AXIN2 binds DVL1/DVL3, GSK3B, APC2/APC and CTNNB1.
- APC2/APC binds CTNNB1 and DVL1/DVL3.
- LZTS2 inhibits CTNNB1.
- MAP3K7 phosphorylates NLK.
- NLK inhibits TCF7/TCF7L2/LEF1 by phosphorylation.
- CHD8 inhibits CTNNB1.
- RUVBL1 binds TCF7/TCF7L2/LEF1 and CTNNB1.
- SMAD4/137845748 [SMAD4] activates TCF7/TCF7L2/LEF1.
- EP300/CREBBP binds TCF7/TCF7L2/LEF1.
- WIF1 inhibits WNT2B group.
- DKK2/DKK1 inhibits LRP6/LRP5.
- SOST inhibits LRP6/LRP5.
- BAMBI activates LRP6/LRP5 and FZD2 group by binding.
- BAMBI activates DVL1/DVL3.
- APCDD1/APCDD1L inhibits WNT2B group and LRP6/LRP5.
- NKD1 activates DVL1/DVL3.
- NKD1 inhibits DVL1/DVL3.
- DVL1/DVL3 acts indirectly on RAC1/RAC2/RAC3.
- DVL1/DVL3 binds VANGL2/VANGL1 and PRICKLE1/PRICKLE2.
- PRICKLE1/PRICKLE2 binds VANGL2/VANGL1.
- RAC1/RAC2/RAC3 activates MAPK10/MAPK8/MAPK9.
- SENP2 inhibits DVL1/DVL3.
- TP53 acts indirectly on SIAH1.
- SIAH1 binds CACYBP and CTNNB1.
- CACYBP binds SKP1.
- SKP1 binds TBL1X/TBL1XR1.
- TBL1X/TBL1XR1 binds APC2/APC.
- TBL1X/TBL1XR1 ubiquitinates CTNNB1.
- APC2/APC binds SKP1.
- BTRC/FBXW11 ubiquitinates CTNNB1.
- BTRC/FBXW11 binds SKP1.
- SKP1 binds CUL1.
- CUL1 binds RBX1.
- CTNNBIP1 inhibits CTNNB1.
- SOX17 inhibits TCF7/TCF7L2/LEF1.
- CTBP1/CTBP2/137864376 [CTBP] inhibits TCF7/TCF7L2/LEF1.
- CTNND2 inhibits TCF7/TCF7L2/LEF1.
- RHOA acts indirectly on MAPK10/MAPK8/MAPK9.
- RHOA dissociates from DAAM2/DAAM1.
- RHOA activates ROCK2.
- DAAM2/DAAM1 binds DVL1/DVL3.
- WNT11/137863769 [WNT11] activates FZD2 group.
- FZD2 group binds GPC4, ROR1/ROR2 and RYK.
- INVS binds DVL1/DVL3.
- WNT5B/WNT5A activates FZD2 group.
- FZD2 group acts indirectly on PLCB4/PLCB1/PLCB2.
- PLCB4/PLCB1/PLCB2 is linked to CAMK2B group (CAMK2B, CAMK2D, CAMK2G, CAMK2A), PPP3CC group (PPP3CC, PPP3CA, PPP3CB, PPP3R1) and PRKCA/PRKCB via Calcium cation.
- PPP3CC group dephosphorylates NFATC1/NFATC2/NFATC3.

[Genes]
- WNT2B (137844085): wingless-type MMTV integration site family, member 2 [K00182]
- WNT2 (137849681): wingless-type MMTV integration site family, member 2 [K00182]
- WNT4 (137843387): wingless-type MMTV integration site family, member 4 [K00408]
- 137864838: wingless-type MMTV integration site family, member 4 [K00408]
- WNT5B (137844615): wingless-type MMTV integration site family, member 5 [K00444]
- WNT5A (137862340): wingless-type MMTV integration site family, member 5 [K00444]
- WNT6 (137858865): wingless-type MMTV integration site family, member 6 [K00445]
- WNT7B (137843169): wingless-type MMTV integration site family, member 7 [K00572]
- WNT7A (137862755): wingless-type MMTV integration site family, member 7 [K00572]
- WNT10A (137858866): wingless-type MMTV integration site family, member 10 [K01357]
- WNT11 (137861450): wingless-type MMTV integration site family, member 11 [K01384]
- 137863769: wingless-type MMTV integration site family, member 11 [K01384]
- MMP7 (137849905): matrix metalloproteinase-7 (matrilysin, uterine) [K01397; EC 3.4.24.23]
- WNT16 (137849696): wingless-type MMTV integration site family, member 16 [K01558]
- WIF1 (137849557): WNT inhibitory factor 1 [K01691]
- APC2 (137845075): adenomatosis polyposis coli protein [K02085]
- APC (137848613): adenomatosis polyposis coli protein [K02085]
- CTNNB1 (137852675): catenin beta 1 [K02105]
- AXIN1 (137864617): axin 1 [K02157]
- DKK2 (137856483): dickkopf 1/2/4 [K02165]
- DKK1 (137859670): dickkopf 1/2/4 [K02165]
- SFRP1 (137845215): secreted frizzled-related protein 1 [K02166]
- SFRP2 (137856077): secreted frizzled-related protein 2 [K02176]
- SFRP4 (137850481): secreted frizzled-related protein 4 [K02185]
- FZD2 (137844535): frizzled 2 [K02235]
- FZD3 (137854944): frizzled 3 [K02329]
- DVL1 (137843262): segment polarity protein dishevelled [K02353]
- DVL3 (137861474): segment polarity protein dishevelled [K02353]
- FZD4 (137848433): frizzled 4 [K02354]
- FZD8 (137852149): frizzled 5/8 [K02375]
- FZD5 (137858380): frizzled 5/8 [K02375]
- FZD6 (137851373): frizzled 6 [K02376]
- FZD1 (137852310): frizzled 1/7 [K02432]
- FZD7 (137858388): frizzled 1/7 [K02432]
- TCF7 (137864034): transcription factor 7 [K02620]
- PRKCA (137841821): classical protein kinase C alpha type [K02677; EC 2.7.11.13]
- FZD10 (137841249): frizzled 9/10 [K02842]
- FZD9 (137842124): frizzled 9/10 [K02842]
- LRP6 (137843354): low density lipoprotein receptor-related protein 5/6 [K03068]
- LRP5 (137857184): low density lipoprotein receptor-related protein 5/6 [K03068]
- GSK3B (137864217): glycogen synthase kinase 3 beta [K03083; EC 2.7.11.26]
- SKP1 (137864036): S-phase kinase-associated protein 1 [K03094]
- 137851303: frequently rearranged in advanced T-cell lymphomas 2 [K03096]
- WNT1 (137846015): wingless-type MMTV integration site family, member 1 [K03209]
- NKD1 (137861791): naked cuticle [K03213]
- SENP2 (137861187): sentrin-specific protease 2 (axin associating molecule) [K03345; EC 3.4.22.68]
- CUL1 (137852762): cullin 1 [K03347]
- BTRC (137859332): F-box and WD-40 domain protein 1/11 [K03362]
- FBXW11 (137864054): F-box and WD-40 domain protein 1/11 [K03362]
- RBX1 (137848257): E3 ubiquitin-protein ligase RBX1 [K03868; EC 2.3.2.32]
- LGR5 (137849506): leucine-rich repeat-containing G protein-coupled receptor 5 [K04308]
- LGR4 (137857872): leucine-rich repeat-containing G protein-coupled receptor 4 [K04309]
- PRKACB (137860561): protein kinase A [K04345; EC 2.7.11.11]
- PPP3CC (137845154): serine/threonine-protein phosphatase 2B catalytic subunit [K04348; EC 3.1.3.16]
- PPP3CA (137856448): serine/threonine-protein phosphatase 2B catalytic subunit [K04348; EC 3.1.3.16]
- PPP3CB (137859943): serine/threonine-protein phosphatase 2B catalytic subunit [K04348; EC 3.1.3.16]
- MYC (137851481): Myc proto-oncogene protein [K04377]
- AXIN2 (137841682): axin 2 [K04385]
- RAC1 (137864702): Ras-related C3 botulinum toxin substrate 1 [K04392]
- MAP3K7 (137854480): mitogen-activated protein kinase kinase kinase 7 [K04427; EC 2.7.11.25]
- MAPK10 (137855884): mitogen-activated protein kinase 8/9/10 (c-Jun N-terminal kinase) [K04440; EC 2.7.11.24]
- MAPK8 (137859146): mitogen-activated protein kinase 8/9/10 (c-Jun N-terminal kinase) [K04440; EC 2.7.11.24]
- MAPK9 (137864023): mitogen-activated protein kinase 8/9/10 (c-Jun N-terminal kinase) [K04440; EC 2.7.11.24]
- NFATC1 (137852696): nuclear factor of activated T-cells, cytoplasmic 1 [K04446]
- JUN (137860570): transcription factor AP-1 [K04448]
- TP53 (137846648): tumor protein p53 [K04451]
- NLK (137842230): nemo like kinase [K04468; EC 2.7.11.24]
- TCF7L2 (137859491): transcription factor 7-like 2 [K04491]
- LEF1 (137856490): lymphoid enhancer-binding factor 1 [K04492]
- CTNNBIP1 (137843385): beta-catenin-interacting protein 1 (inhibitor of beta-catenin and Tcf-4) [K04493]
- CHD8 (137849246): chromodomain helicase DNA binding protein 8 [K04494; EC 5.6.2.-]
- SOX17 (137851090): transcription factor SOX17 (SOX group F) [K04495]
- CTBP1 (137855492): C-terminal binding protein [K04496; EC 1.1.1.428]
- CTBP2 (137859726): C-terminal binding protein [K04496; EC 1.1.1.428]
- 137864376: C-terminal binding protein [K04496; EC 1.1.1.428]
- EP300 (137848266): E1A/CREB-binding protein [K04498; EC 2.3.1.48]
- CREBBP (137865027): E1A/CREB-binding protein [K04498; EC 2.3.1.48]
- RUVBL1 (137862369): RuvB-like protein 1 [K04499; EC 5.6.2.4]
- 137845748: mothers against decapentaplegic homolog 4 [K04501]
- SMAD4 (137847535): mothers against decapentaplegic homolog 4 [K04501]
- CCND1 (137857710): G1/S-specific cyclin-D1 [K04503]
- PPARD (137843914): peroxisome proliferator-activated receptor delta [K04504]
- PSEN1 (137857488): presenilin 1 [K04505; EC 3.4.23.-]
- SIAH1 (137862167): E3 ubiquitin-protein ligase SIAH1 [K04506; EC 2.3.2.27]
- CACYBP (137860306): calcyclin binding protein [K04507]
- TBL1X (137856784): transducin (beta)-like 1 [K04508]
- TBL1XR1 (137860792): transducin (beta)-like 1 [K04508]
- VANGL2 (137845477): vang-like [K04510]
- VANGL1 (137864100): vang-like [K04510]
- PRICKLE1 (137849622): prickle [K04511]
- PRICKLE2 (137862280): prickle [K04511]
- DAAM2 (137853810): dishevelled associated activator of morphogenesis [K04512]
- DAAM1 (137856745): dishevelled associated activator of morphogenesis [K04512]
- RHOA (137862711): Ras homolog gene family, member A [K04513]
- CAMK2B (137845237): calcium/calmodulin-dependent protein kinase (CaM kinase) II [K04515; EC 2.7.11.17]
- CAMK2D (137856537): calcium/calmodulin-dependent protein kinase (CaM kinase) II [K04515; EC 2.7.11.17]
- CAMK2G (137859914): calcium/calmodulin-dependent protein kinase (CaM kinase) II [K04515; EC 2.7.11.17]
- CAMK2A (137864081): calcium/calmodulin-dependent protein kinase (CaM kinase) II [K04515; EC 2.7.11.17]
- CELSR1 (137849764): cadherin EGF LAG seven-pass G-type receptor 1 [K04600]
- CELSR2 (137843849): cadherin EGF LAG seven-pass G-type receptor 2 [K04601]
- CELSR3 (137862273): cadherin EGF LAG seven-pass G-type receptor 3 [K04602]
- ROR1 (137860224): receptor tyrosine kinase-like orphan receptor 1 [K05122; EC 2.7.10.1]
- ROR2 (137848558): receptor tyrosine kinase-like orphan receptor 2 [K05123; EC 2.7.10.1]
- RYK (137861188): RYK receptor-like tyrosine kinase [K05128; EC 2.7.10.1]
- PLCB4 (137853248): phosphatidylinositol phospholipase C, beta [K05858; EC 3.1.4.11]
- PLCB1 (137853249): phosphatidylinositol phospholipase C, beta [K05858; EC 3.1.4.11]
- PLCB2 (137857321): phosphatidylinositol phospholipase C, beta [K05858; EC 3.1.4.11]
- PPP3R1 (137853370): serine/threonine-protein phosphatase 2B regulatory subunit [K06268]
- RAC2 (137847334): Ras-related C3 botulinum toxin substrate 2 [K07860]
- RAC3 (137841575): Ras-related C3 botulinum toxin substrate 3 [K07861]
- GPC4 (137863937): glypican 4 [K08110]
- LGR6 (137843857): leucine-rich repeat-containing G protein-coupled receptor 6 [K08399]
- CSNK1A1 (137864247): casein kinase 1, alpha [K08957; EC 2.7.11.1]
- CCND2 (137841375): G1/S-specific cyclin-D2 [K10151]
- CCND3 (137844012): G1/S-specific cyclin-D3 [K10152]
- BAMBI (137852188): BMP and activin membrane-bound inhibitor [K10162]
- RNF43 (137842131): E3 ubiquitin-protein ligase RNF43 [K15694; EC 2.3.2.27]
- ZNRF3 (137841324): E3 ubiquitin-protein ligase ZNRF3 [K16273; EC 2.3.2.27]
- SOST (137844443): sclerostin [K16834]
- NFATC2 (137865310): nuclear factor of activated T-cells, cytoplasmic 2 [K17332]
- NFATC3 (137861991): nuclear factor of activated T-cells, cytoplasmic 3 [K17333]
- ROCK2 (137854764): Rho-associated protein kinase 2 [K17388; EC 2.7.11.39]
- RSPO1 (137843097): R-spondin 1 [K19471]
- INVS (137850829): inversin [K19626]
- PRKCB (137864642): classical protein kinase C beta type [K19662; EC 2.7.11.13]
- NOTUM (137841563): O-palmitoleoyl-L-serine hydrolase [K19882; EC 3.1.1.98]
- ANKRD6 (137854488): ankyrin repeat domain-containing protein 6 [K21435]
- CCN4 (137851503): CCN family member 4 [K22471]
- RSPO2 (137851398): R-spondin 2 [K23097]
- RSPO3 (137854274): R-spondin 3 [K23098]
- RSPO4 (137865440): R-spondin 4 [K23099]
- CBY1 (137847769): protein chibby 1 [K23402]
- CTNND2 (137850701): catenin delta-2 [K23491]
- SMAD3 (137863023): mothers against decapentaplegic homolog 3 [K23605]
- FRZB (137858520): secreted frizzled-related protein 3 [K25481]
- CCDC88C (137856979): protein Daple [K25811]
- APCDD1 (137850982): protein APCDD1 [K25812]
- APCDD1L (137865382): protein APCDD1 [K25812]
- LZTS2 (137859560): leucine zipper putative tumor suppressor 2 [K26471]
- MCC (137848497): colorectal mutant cancer protein [K26734]
